# Photosynthesis > calvin cycle > ribulose-1,5-bisphosphat carboxylase/oxygenase (RuBisCo) activity > RuBisCo assembly > assembly factor (RAF2)

Organism: Coffea canephora
Source: MapMan bin assignment (PLAZA 5.0)

Genes assigned to this bin (1):
- Cc05_g05260

Identifier: 1.2.1.2.6
Parent bin: Photosynthesis > calvin cycle > ribulose-1,5-bisphosphat carboxylase/oxygenase (RuBisCo) activity > RuBisCo assembly
